# ncam1b
Organism: Danio rerio

Ligands in cell-cell communication lists:
1. ncam1a: listed by CellChatDB; NCAM signalling; cell-cell contact; KEGG: mmu04514
2. ncam1b: listed by CellChatDB; NCAM signalling; cell-cell contact; KEGG: mmu04514